Peptidoglycan biosynthesis - Sphingomonas panacisoli
KEGG pathway spai00550
Organism: Sphingomonas panacisoli (Prokaryotes > Bacteria > Alphaproteobacteria > Sphingomonas)
The steps and any description are KEGG's general ones. This genome's genes are matched to them by orthology.
Only part of this genome's gene assignments is listed here.
Class: Metabolism > Glycan biosynthesis and metabolism

Reactions
- UDP-N-acetyl-alpha-D-glucosamine => UDP-N-acetyl-3-(1-carboxyvinyl)-D-glucosamine. Phosphoenolpyruvate + UDP-N-acetyl-alpha-D-glucosamine <=> UDP-N-acetyl-3-(1-carboxyvinyl)-D-glucosamine + Orthophosphate (R00660, EC 2.5.1.7). Catalysed by UDP-N-acetylglucosamine 1-carboxyvinyltransferase: murA (FPZ24_14080).
- UDP-N-acetyl-3-(1-carboxyvinyl)-D-glucosamine => UDP-N-acetylmuramate. UDP-N-acetylmuramate + NAD+ <=> UDP-N-acetyl-3-(1-carboxyvinyl)-D-glucosamine + NADH + H+ (R03191, EC 1.3.1.98). Catalysed by UDP-N-acetylmuramate dehydrogenase: murB (FPZ24_11175).
- UDP-N-acetylmuramate => UDP-N-acetylmuramoyl-L-alanine. ATP + UDP-N-acetylmuramate + L-Alanine <=> ADP + Orthophosphate + UDP-N-acetylmuramoyl-L-alanine (R03193, EC 6.3.2.8). Catalysed by UDP-N-acetylmuramate--alanine ligase: FPZ24_03220, FPZ24_11180.
- UDP-N-acetylmuramoyl-L-alanine => UDP-N-acetylmuramoyl-L-alanyl-D-glutamate. ATP + UDP-N-acetylmuramoyl-L-alanine + D-Glutamate <=> ADP + Orthophosphate + UDP-N-acetylmuramoyl-L-alanyl-D-glutamate (R02783, EC 6.3.2.9). Catalysed by UDP-N-acetylmuramoylalanine--D-glutamate ligase: murD (FPZ24_11195).
- UDP-N-acetylmuramoyl-L-alanyl-gamma-D-glutamyl-L-lysine + D-Alanyl-D-alanine => UDPMurNAc(oyl-L-Ala-D-gamma-Glu-L-Lys-D-Ala-D-Ala). ATP + UDP-N-acetylmuramoyl-L-alanyl-gamma-D-glutamyl-L-lysine + D-Alanyl-D-alanine <=> ADP + Orthophosphate + UDPMurNAc(oyl-L-Ala-D-gamma-Glu-L-Lys-D-Ala-D-Ala) (R04573, EC 6.3.2.10). Catalysed by UDP-N-acetylmuramoyl-tripeptide--D-alanyl-D-alanine ligase: FPZ24_11205.
- UDPMurNAc(oyl-L-Ala-D-gamma-Glu-L-Lys-D-Ala-D-Ala) + di-trans,poly-cis-Undecaprenyl phosphate => MurAc(oyl-L-Ala-D-gamma-Glu-L-Lys-D-Ala-D-Ala)-diphospho-undecaprenol. UDPMurNAc(oyl-L-Ala-D-gamma-Glu-L-Lys-D-Ala-D-Ala) + di-trans,poly-cis-Undecaprenyl phosphate <=> UMP + MurAc(oyl-L-Ala-D-gamma-Glu-L-Lys-D-Ala-D-Ala)-diphospho-undecaprenol (R05629, EC 2.7.8.13). Catalysed by phospho-N-acetylmuramoyl-pentapeptide-transferase: FPZ24_11200.
- MurAc(oyl-L-Ala-D-gamma-Glu-L-Lys-D-Ala-D-Ala)-diphospho-undecaprenol => Undecaprenyl-diphospho-N-acetylmuramoyl-(N-acetylglucosamine)-L-alanyl-gamma-D-glutamyl-L-lysyl-D-alanyl-D-alanine. MurAc(oyl-L-Ala-D-gamma-Glu-L-Lys-D-Ala-D-Ala)-diphospho-undecaprenol + UDP-N-acetyl-alpha-D-glucosamine <=> Undecaprenyl-diphospho-N-acetylmuramoyl-(N-acetylglucosamine)-L-alanyl-gamma-D-glutamyl-L-lysyl-D-alanyl-D-alanine + UDP (R05662, EC 2.4.1.227). Catalysed by UDP-N-acetylglucosamine--N-acetylmuramyl-(pentapeptide) pyrophosphoryl-undecaprenol N-acetylglucosamine transferase: murG (FPZ24_11185).
- UDP-N-acetylmuramoyl-L-alanyl-D-glutamate => UDP-N-acetylmuramoyl-L-alanyl-gamma-D-glutamyl-meso-2,6-diaminopimelate. ATP + UDP-N-acetylmuramoyl-L-alanyl-D-glutamate + meso-2,6-Diaminoheptanedioate <=> ADP + Orthophosphate + UDP-N-acetylmuramoyl-L-alanyl-gamma-D-glutamyl-meso-2,6-diaminopimelate (R02788, EC 6.3.2.13). Catalysed by UDP-N-acetylmuramoyl-L-alanyl-D-glutamate--2,6-diaminopimelate ligase: FPZ24_11210.
- UDP-N-acetylmuramoyl-L-alanyl-gamma-D-glutamyl-meso-2,6-diaminopimelate + D-Alanyl-D-alanine => UDP-N-acetylmuramoyl-L-alanyl-D-glutamyl-6-carboxy-L-lysyl-D-alanyl-D-alanine. ATP + UDP-N-acetylmuramoyl-L-alanyl-gamma-D-glutamyl-meso-2,6-diaminopimelate + D-Alanyl-D-alanine <=> ADP + Orthophosphate + UDP-N-acetylmuramoyl-L-alanyl-D-glutamyl-6-carboxy-L-lysyl-D-alanyl-D-alanine (R04617, EC 6.3.2.10). Catalysed by UDP-N-acetylmuramoyl-tripeptide--D-alanyl-D-alanine ligase: FPZ24_11205.
- UDP-N-acetylmuramoyl-L-alanyl-D-glutamyl-6-carboxy-L-lysyl-D-alanyl-D-alanine + di-trans,poly-cis-Undecaprenyl phosphate => Undecaprenyl-diphospho-N-acetylmuramoyl-L-alanyl-D-glutamyl-meso-2,6-diaminopimeloyl-D-alanyl-D-alanine. UDP-N-acetylmuramoyl-L-alanyl-D-glutamyl-6-carboxy-L-lysyl-D-alanyl-D-alanine + di-trans,poly-cis-Undecaprenyl phosphate <=> UMP + Undecaprenyl-diphospho-N-acetylmuramoyl-L-alanyl-D-glutamyl-meso-2,6-diaminopimeloyl-D-alanyl-D-alanine (R05630, EC 2.7.8.13). Catalysed by phospho-N-acetylmuramoyl-pentapeptide-transferase: FPZ24_11200.
- Undecaprenyl-diphospho-N-acetylmuramoyl-L-alanyl-D-glutamyl-meso-2,6-diaminopimeloyl-D-alanyl-D-alanine => Undecaprenyl-diphospho-N-acetylmuramoyl-(N-acetylglucosamine)-L-alanyl-D-glutamyl-meso-2,6-diaminopimeloyl-D-alanyl-D-alanine. Undecaprenyl-diphospho-N-acetylmuramoyl-L-alanyl-D-glutamyl-meso-2,6-diaminopimeloyl-D-alanyl-D-alanine + UDP-N-acetyl-alpha-D-glucosamine <=> Undecaprenyl-diphospho-N-acetylmuramoyl-(N-acetylglucosamine)-L-alanyl-D-glutamyl-meso-2,6-diaminopimeloyl-D-alanyl-D-alanine + UDP (R05032, EC 2.4.1.227). Catalysed by UDP-N-acetylglucosamine--N-acetylmuramyl-(pentapeptide) pyrophosphoryl-undecaprenol N-acetylglucosamine transferase: murG.
- UDP-N-acetyl-3-(1-carboxyvinyl)-D-glucosamine => UDP-N-acetylmuramate. UDP-N-acetylmuramate + NADP+ <=> UDP-N-acetyl-3-(1-carboxyvinyl)-D-glucosamine + NADPH + H+ (R03192, EC 1.3.1.98). Catalysed by UDP-N-acetylmuramate dehydrogenase: murB.
- D-Alanine <=> D-Alanyl-D-alanine. ATP + 2 D-Alanine <=> ADP + Orthophosphate + D-Alanyl-D-alanine (R01150, EC 6.3.2.4). Catalysed by D-alanine-D-alanine ligase: FPZ24_11170.
- trans,trans-Farnesyl diphosphate => di-trans,poly-cis-Undecaprenyl diphosphate. trans,trans-Farnesyl diphosphate + 8 Isopentenyl diphosphate <=> di-trans,poly-cis-Undecaprenyl diphosphate + 8 Diphosphate (R06447, EC 2.5.1.31). Catalysed by undecaprenyl diphosphate synthase: FPZ24_08465.

Other genes on the map
- FPZ24_11215: penicillin-binding protein 2 [K03587; EC 3.4.16.4]
- FPZ24_11190: cell division protein FtsW [K03588; EC 2.4.99.28]
- mtgA (FPZ24_09520): monofunctional biosynthetic peptidoglycan transglycosylase [K03814; EC 2.4.99.28]
- FPZ24_01175: PBP1A family penicillin-binding protein [K05366; EC 2.4.99.28, 3.4.16.4]
- FPZ24_12490: penicillin-binding protein [K05366; EC 2.4.99.28, 3.4.16.4]
- FPZ24_16930: PBP1A family penicillin-binding protein [K05366; EC 2.4.99.28, 3.4.16.4]
- mrdA (FPZ24_09115): penicillin-binding protein 2 [K05515; EC 3.4.16.4]
- rodA (FPZ24_09120): rod shape-determining protein RodA [K05837; EC 2.4.99.28]
- FPZ24_08530: D-alanyl-D-alanine carboxypeptidase [K07258; EC 3.4.16.4]
- dacB (FPZ24_15015): D-alanyl-D-alanine carboxypeptidase/D-alanyl-D-alanine-endopeptidase [K07259; EC 3.4.16.4, 3.4.21.-]
- FPZ24_05600: M15 family metallopeptidase [K07260; EC 3.4.17.14]
